Vesicle trafficking > post-Golgi trafficking > clathrin coated vesicle (CCV) machinery > CCV accessory factor activities > clathrin uncoating protein (AUL)
Triticum dicoccoides, MapMan bin assignment (PLAZA 5.0)

Identifier: 22.3.1.8.4
Parent bin: Vesicle trafficking > post-Golgi trafficking > clathrin coated vesicle (CCV) machinery > CCV accessory factor activities

Genes assigned to this bin (8):
LOC119349701 TRIDC4AG005650 TRIDC4BG045360 LOC119295549 TRIDC4AG027160 TRIDC5BG016330 TRIDC1AG061700 TRIDC5AG014340
